L-methionine biosynthesis via de novo pathway in Pan troglodytes

Class: Amino-acid biosynthesis. Proteins placed by automatic annotation (unreviewed entries).

Sub-pathway: L-methionine from L-homocysteine (BhmT route)
Step 1 of 1: betaine--homocysteine S-methyltransferase (EC 2.1.1.5). Genes: BHMT2 (H2RIB3)
  L-homocysteine + glycine betaine = N,N-dimethylglycine + L-methionine [RHEA:22336]

Sub-pathway: L-methionine from L-homocysteine (MetH route)
Step 1 of 1: methionine synthase (EC 2.1.1.13). Genes: MTR (H2R7Z7)
  (6S)-5-methyl-5,6,7,8-tetrahydrofolate + L-homocysteine = (6S)-5,6,7,8-tetrahydrofolate + L-methionine [RHEA:11172]

Not placed at a step:
Other members. Genes: BHMT2 (H2QR52), MTR (K7CJ03)
